A KEGG organism pathway
Organism: Thioalkalivibrio sp. K90mix (Prokaryotes > Bacteria > other Gammaproteobacteria > Thioalkalivibrio)
Genes are placed on KEGG's reference pathway by orthology. The organism may not use every step.

Reactions
* L-Leucine <=> 4-Methyl-2-oxopentanoate. L-Leucine + 2-Oxoglutarate <=> 4-Methyl-2-oxopentanoate + L-Glutamate (R01090, EC 2.6.1.42). Catalysed by branched-chain amino acid aminotransferase: TK90_0301.
* Enzyme N6-(dihydrolipoyl)lysine => Enzyme N6-(lipoyl)lysine. Enzyme N6-(dihydrolipoyl)lysine + NAD+ <=> Enzyme N6-(lipoyl)lysine + NADH + H+ (R07618, EC 1.8.1.4). Catalysed by dihydrolipoyl dehydrogenase: TK90_0353, TK90_0550.
* (S)-3-Hydroxyisobutyrate <=> (S)-Methylmalonate semialdehyde. (S)-3-Hydroxyisobutyrate + NAD+ <=> (S)-Methylmalonate semialdehyde + NADH + H+ (R05066, EC 1.1.1.31). Catalysed by 3-hydroxyisobutyrate dehydrogenase: TK90_0175.
* L-Valine <=> 3-Methyl-2-oxobutanoic acid. L-Valine + 2-Oxoglutarate <=> 3-Methyl-2-oxobutanoic acid + L-Glutamate (R01214, EC 2.6.1.42). Catalysed by branched-chain amino acid aminotransferase: TK90_0301.
* L-Isoleucine <=> (S)-3-Methyl-2-oxopentanoic acid. L-Isoleucine + 2-Oxoglutarate <=> (S)-3-Methyl-2-oxopentanoic acid + L-Glutamate (R02199, EC 2.6.1.42). Catalysed by branched-chain amino acid aminotransferase: TK90_0301.

Name of this pathway: Valine, leucine and isoleucine degradation - Thioalkalivibrio sp. K90mix
KEGG pathway tkm00280
Class: Metabolism > Amino acid metabolism
